Organism: Asparagus officinalis
Source: MapMan bin assignment (PLAZA 5.0)

Genes assigned to this bin (1):
- evm.TU.AsparagusV1_03.832.V1.1

MapMan bin: Phytohormone action > jasmonic acid > biosynthesis > allene oxidase synthase (AOS)
Identifier: 11.7.1.3
Parent bin: Phytohormone action > jasmonic acid > biosynthesis
